Mouse-GEM: Beta oxidation of unsaturated fatty acids (n-7) (peroxisomal)
Organism: Mus musculus
8 reactions and 10 genes.

1. acyl-CoA oxidase ((13Z)-eicosenoyl-CoA), EC 1.3.3.6
   (13Z)-eicosenoyl-CoA + FAD → FADH2 + trans,cis-2,13-eicosadienoyl-CoA  (peroxisome)
   Genes: Acox3 or Acox1

2. enoyl-CoA hydratase (trans,cis-2,13-eicosadienoyl-CoA), EC 4.2.1.17
   H2O + trans,cis-2,13-eicosadienoyl-CoA → 3(S)-hydroxy-13-cis-eicosenoyl-CoA  (peroxisome)
   Genes: Hadha and Ehhadh and Eci1 and Eci2

3. 3-hydroxyacyl-CoA dehydrogenase (3(S)-hydroxy-13-cis-eicosenoyl-CoA), EC 1.1.1.35, 1.1.1.211
   3(S)-hydroxy-13-cis-eicosenoyl-CoA + NAD+ → 3-oxo-13-cis-eicosenoyl-CoA + H+ + NADH  (peroxisome)
   Genes: (Acaa1a or Acaa1b) and Ehhadh and Hsd17b4

4. acetyl-CoA C-acyltransferase (3-oxo-13-cis-eicosenoyl-CoA), EC 2.3.1.16
   3-oxo-13-cis-eicosenoyl-CoA + CoA → acetyl-CoA + cis-vaccenoyl-CoA  (peroxisome)
   Genes: (Acaa1a or Acaa1b) and Myo5b

5. acyl-CoA oxidase (cis-vaccenoyl-CoA), EC 1.3.3.6
   cis-vaccenoyl-CoA + FAD → FADH2 + trans,cis-octadeca-2,11-dienoyl-CoA  (peroxisome)
   Genes: Acox3 or Acox1

6. enoyl-CoA hydratase (trans,cis-octadeca-2,11-dienoyl-CoA), EC 4.2.1.17
   H2O + trans,cis-octadeca-2,11-dienoyl-CoA → (S)-3-hydroxy-11-cis-octadecenoyl-CoA  (peroxisome)
   Genes: Hadha and Ehhadh and Eci1 and Eci2

7. 3-hydroxyacyl-CoA dehydrogenase ((S)-3-hydroxy-11-cis-octadecenoyl-CoA), EC 1.1.1.35, 1.1.1.211
   (S)-3-hydroxy-11-cis-octadecenoyl-CoA + NAD+ → 3-oxo-11-cis-octadecenoyl-CoA + H+ + NADH  (peroxisome)
   Genes: (Acaa1a or Acaa1b) and Ehhadh and Hsd17b4

8. acetyl-CoA C-acyltransferase (3-oxo-11-cis-octadecenoyl-CoA), EC 2.3.1.16
   3-oxo-11-cis-octadecenoyl-CoA + CoA → acetyl-CoA + palmitoleoyl-CoA  (peroxisome)
   Genes: (Acaa1a or Acaa1b) and Myo5b